Photobacterium_phosphoreum_S17_bc13__testmultiplegenomes.RAST.fbamodel (TheMEMOLab/SalmonMicrobialGenomeAtlas_SMGA): Thiamine metabolism
Organism: Photobacterium phosphoreum
10 reactions and 9 genes.
The model file names no subsystems; reactions are grouped by the subsystem or pathway that their identifiers have in BiGG, VMH, KEGG or MetaCyc, so a group may be only a fragment of its pathway.

- H2O + Thiamin -> H+ + Toxopyrimidine + 4-Methyl-5--2-hydroxyethyl-thiazole in the cytosol_0. Thiamin hydrolase (EC 3.5.99.2), encoded by Photobacterium_phosphoreum_S17_bc13__testmultiplegenomes.RAST.CDS.3667.
- ATP + Toxopyrimidine -> ADP + H+ + 4-Amino-5-phosphomethyl-2-methylpyrimidine in the cytosol_0. ATP:4-amino-5-hydroxymethyl-2-methylpyrimidine 5-phosphotransferase (EC 2.7.1.49), encoded by Photobacterium_phosphoreum_S17_bc13__testmultiplegenomes.RAST.CDS.3671.
- ATP + H+ + 4-Amino-5-phosphomethyl-2-methylpyrimidine -> ADP + 4-Amino-2-methyl-5-diphosphomethylpyrimidine in the cytosol_0. ATP:4-amino-2-methyl-5-phosphomethylpyrimidine phosphotransferase (EC 2.7.4.7), encoded by Photobacterium_phosphoreum_S17_bc13__testmultiplegenomes.RAST.CDS.3671.
- 4-Methyl-5--2-phosphoethyl-thiazole + 4-Amino-2-methyl-5-diphosphomethylpyrimidine -> PPi + Thiamine phosphate in the cytosol_0. 2 methyl 4 amino 5 hydroxymethylpyrimidine diphosphate 4 methyl 5 2 phosphoethyl thiazole 2 methyl 4 aminopyridine 5 methenyltransferase (EC 2.5.1.3), encoded by Photobacterium_phosphoreum_S17_bc13__testmultiplegenomes.RAST.CDS.2083 or Photobacterium_phosphoreum_S17_bc13__testmultiplegenomes.RAST.CDS.3665.
- ATP + H+ + Thiamine phosphate -> ADP + TPP in the cytosol_0. ATP:thiamin-phosphate phosphotransferase (EC 2.7.4.16), encoded by Photobacterium_phosphoreum_S17_bc13__testmultiplegenomes.RAST.CDS.2698.
- 2 H+ + 4-Amino-2-methyl-5-diphosphomethylpyrimidine + 2-(2-Carboxy-4-methylthiazol-5-yl)ethyl phosphate -> CO2 + PPi + Thiamine phosphate in the cytosol_0. thiamine phosphate diphosphorylase (EC 2.5.1.3), encoded by Photobacterium_phosphoreum_S17_bc13__testmultiplegenomes.RAST.CDS.3665 or Photobacterium_phosphoreum_S17_bc13__testmultiplegenomes.RAST.CDS.2083.
- S-Adenosyl-L-methionine + AIR <-> Formate + L-Methionine + H+ + CO + 4-Amino-5-phosphomethyl-2-methylpyrimidine + 5'-Deoxyadenosine in the cytosol_0. thiC gene name (EC 4.1.99.17), encoded by Photobacterium_phosphoreum_S17_bc13__testmultiplegenomes.RAST.CDS.2082.
- ATP + 4-Methyl-5--2-hydroxyethyl-thiazole -> ADP + H+ + 4-Methyl-5--2-phosphoethyl-thiazole in the cytosol_0. ATP:4-methyl-5-(2-hydroxyethyl)-thiazole 2-phosphotransferase (EC 2.7.1.50), encoded by Photobacterium_phosphoreum_S17_bc13__testmultiplegenomes.RAST.CDS.3666.
- Pyruvate + H+ + Glyceraldehyde3-phosphate -> CO2 + 1-deoxy-D-xylulose5-phosphate in the cytosol_0. 1-Deoxy-D-xylulose-5-phosphate pyruvate-lyase (carboxylating) (EC 2.2.1.7), encoded by Photobacterium_phosphoreum_S17_bc13__testmultiplegenomes.RAST.CDS.2700.
- ATP + Thiamin -> ADP + H+ + Thiamine phosphate in the cytosol_0. ATP:thiamine phosphotransferase (EC 2.7.1.89), encoded by Photobacterium_phosphoreum_S17_bc13__testmultiplegenomes.RAST.CDS.50.